Pathway: Carbon fixation pathways in prokaryotes - Vibrio parahaemolyticus UCM-V493
KEGG pathway vph00720
Organism: Vibrio parahaemolyticus UCM-V493 (Prokaryotes > Bacteria > other Gammaproteobacteria > Vibrio)
Derived from the reference map by orthology, which does not show that the pathway is active here.
Class: Metabolism > Energy metabolism

## Phosphate acetyltransferase-acetate kinase pathway, acetyl-CoA => acetate (module M00579, complete in this genome)
Step 1: Acetyl-CoA <=> Acetyl phosphate. Acetyl-CoA + Orthophosphate <=> CoA + Acetyl phosphate (R00230, EC 2.3.1.8). Catalysed by phosphate acetyltransferase: VPUCM_1133.
Step 2: Acetyl phosphate <=> Acetate. ATP + Acetate <=> ADP + Acetyl phosphate (R00315, EC 2.7.2.1). Catalysed by acetate kinase: VPUCM_1134, VPUCM_21032.

## Reductive citrate cycle (Arnon-Buchanan cycle) (module M00173, partly present)
Step 1: Acetyl-CoA => Pyruvate. Reaction R01196 or R10866. No gene is listed for this step.
Step 2: Pyruvate => Phosphoenolpyruvate. ATP + Pyruvate + H2O <=> AMP + Phosphoenolpyruvate + Orthophosphate (R00199, EC 2.7.9.2). Catalysed by pyruvate, water dikinase: VPUCM_20356.
Step 3: Phosphoenolpyruvate => Oxaloacetate. Orthophosphate + Oxaloacetate <=> H2O + Phosphoenolpyruvate + CO2 (R00345, EC 4.1.1.31). Catalysed by phosphoenolpyruvate carboxylase: VPUCM_2863.
Step 4: Oxaloacetate => (S)-Malate. (S)-Malate + NAD+ <=> Oxaloacetate + NADH + H+ (R00342, EC 1.1.1.37). Catalysed by malate dehydrogenase: VPUCM_0347.
Step 5: (S)-Malate <=> Fumarate. (S)-Malate <=> Fumarate + H2O (R01082, EC 4.2.1.2). Catalysed by fumarate hydratase, class I: VPUCM_1335; fumarate hydratase, class II: VPUCM_2971; fumarate hydratase E: VPUCM_21136.
Step 6: Fumarate <=> Succinate. Quinone + Succinate <=> Hydroquinone + Fumarate (R02164, EC 1.3.5.1). Catalysed by succinate dehydrogenase flavoprotein subunit: VPUCM_2379; succinate dehydrogenase iron-sulfur subunit: VPUCM_2378; succinate dehydrogenase cytochrome b subunit: VPUCM_2381; succinate dehydrogenase membrane anchor subunit: VPUCM_2380; succinate dehydrogenase flavoprotein subunit: VPUCM_2938; succinate dehydrogenase iron-sulfur subunit: VPUCM_2939; succinate dehydrogenase subunit C: VPUCM_2940; succinate dehydrogenase subunit D: VPUCM_2941.
Step 7: Succinate => Succinyl-CoA. ATP + Succinate + CoA <=> ADP + Orthophosphate + Succinyl-CoA (R00405, EC 6.2.1.5). Catalysed by succinyl-CoA synthetase alpha subunit: VPUCM_2374; succinyl-CoA synthetase beta subunit: VPUCM_2375.
Step 8: Succinyl-CoA => 2-Oxoglutarate. Reaction R01197. No gene is listed for this step.
Step 9: 2-Oxoglutarate => Isocitrate. Isocitrate + NADP+ <=> 2-Oxoglutarate + CO2 + NADPH + H+ (R00267, EC 1.1.1.42). Catalysed by isocitrate dehydrogenase: VPUCM_2197.
Step 10: Isocitrate => cis-Aconitate. Isocitrate <=> cis-Aconitate + H2O (R01900, EC 4.2.1.3). Catalysed by aconitate hydratase 2 / 2-methylisocitrate dehydratase: VPUCM_2585.
Step 11: cis-Aconitate => Citrate. Citrate <=> cis-Aconitate + H2O (R01325, EC 4.2.1.3). Catalysed by aconitate hydratase 2 / 2-methylisocitrate dehydratase: VPUCM_2585.
Step 12: Citrate => (3S)-Citryl-CoA. Reaction R01322. No gene is listed for this step.
Step 13: (3S)-Citryl-CoA => Oxaloacetate + Acetyl-CoA. Reaction R00354. No gene is listed for this step.

## Further reactions
* Acetyl-CoA => Malonyl-CoA. ATP + Acetyl-CoA + HCO3- <=> ADP + Orthophosphate + Malonyl-CoA (R00742, EC 6.4.1.2). Catalysed by acetyl-CoA carboxylase, biotin carboxylase subunit: VPUCM_2979; acetyl-CoA carboxylase carboxyl transferase subunit alpha: VPUCM_0935; acetyl-CoA carboxylase carboxyl transferase subunit beta: VPUCM_20697, VPUCM_2278; acetyl-CoA carboxylase biotin carboxyl carrier protein: VPUCM_2978.
* Acetoacetyl-CoA => Acetyl-CoA. 2 Acetyl-CoA <=> CoA + Acetoacetyl-CoA (R00238, EC 2.3.1.9). Catalysed by acetyl-CoA C-acetyltransferase: VPUCM_20472, VPUCM_20555, VPUCM_21022.
* Formate + Tetrahydrofolate => 10-Formyltetrahydrofolate. Tetrahydrofolate + Formate + ATP <=> ADP + Orthophosphate + 10-Formyltetrahydrofolate (R00943, EC 6.3.4.3). Catalysed by formate--tetrahydrofolate ligase: VPUCM_20736.
* 10-Formyltetrahydrofolate => 5,10-Methenyltetrahydrofolate. 5,10-Methenyltetrahydrofolate + H2O <=> 10-Formyltetrahydrofolate + H+ (R01655, EC 3.5.4.9). Catalysed by methylenetetrahydrofolate dehydrogenase (NADP+) / methenyltetrahydrofolate cyclohydrolase: VPUCM_0980.
* 5,10-Methenyltetrahydrofolate => 5,10-Methylenetetrahydrofolate. 5,10-Methylenetetrahydrofolate + NADP+ <=> 5,10-Methenyltetrahydrofolate + NADPH (R01220, EC 1.5.1.5). Catalysed by methylenetetrahydrofolate dehydrogenase (NADP+) / methenyltetrahydrofolate cyclohydrolase: VPUCM_0980.
* 5,10-Methylenetetrahydrofolate => 5-Methyltetrahydrofolate. 5-Methyltetrahydrofolate + NAD+ <=> 5,10-Methylenetetrahydrofolate + NADH + H+ (R07168, EC 1.5.1.54). Catalysed by methylenetetrahydrofolate reductase (NADH): VPUCM_2865.
* Acetate => Acetyl-CoA. ATP + Acetate + CoA <=> AMP + Diphosphate + Acetyl-CoA (R00235, EC 6.2.1.1). Catalysed by acetyl-CoA synthetase: VPUCM_2976.

## Modules complete in this genome
* Phosphate acetyltransferase-acetate kinase pathway, acetyl-CoA => acetate (M00579)
